L-methionine biosynthesis via de novo pathway in Haloactinospora alba

Class: Amino-acid biosynthesis. Proteins placed by automatic annotation (unreviewed entries).

Sub-pathway: L-homoserine from L-aspartate
Step 1 of 3: aspartate kinase (EC 2.7.2.4). Genes: FHX37_3609 (A0A543N8W1), FHX37_3876 (A0A543N9N7)
  L-aspartate + ATP = 4-phospho-L-aspartate + ADP [RHEA:23776]
Step 2 of 3: aspartate-semialdehyde dehydrogenase (EC 1.2.1.11). Genes: asd (FHX37_3875, A0A543N9Q8)
  L-aspartate 4-semialdehyde + phosphate + NADP(+) = 4-phospho-L-aspartate + NADPH + H(+) [RHEA:24284]
Step 3 of 3: homoserine dehydrogenase (EC 1.1.1.3). Genes: FHX37_2600 (A0A543NLE5)
  L-homoserine + NAD(+) = L-aspartate 4-semialdehyde + NADH + H(+) [RHEA:15757]
  L-homoserine + NADP(+) = L-aspartate 4-semialdehyde + NADPH + H(+) [RHEA:15761]

Sub-pathway: L-methionine from L-homocysteine (MetE route)
Step 1 of 1: 5-methyltetrahydropteroyltriglutamate--homocysteine S-methyltransferase (EC 2.1.1.14). Genes: metE (FHX37_1116, A0A543NHB8)
  5-methyltetrahydropteroyltri-L-glutamate + L-homocysteine = tetrahydropteroyltri-L-glutamate + L-methionine [RHEA:21196]

Sub-pathway: L-methionine from L-homocysteine (MetH route)
Step 1 of 1: methionine synthase (EC 2.1.1.13). Genes: FHX37_1748 (A0A543NJ02)
  (6S)-5-methyl-5,6,7,8-tetrahydrofolate + L-homocysteine = (6S)-5,6,7,8-tetrahydrofolate + L-methionine [RHEA:11172]
